Metabolic network seed_Opt71421_1 of Haemophilus influenzae (strain ATCC 51907 / DSM 11121 / KW20 / Rd): one group of reactions.

- Dihydrolipoamide:NAD+ oxidoreductase (rxn01241): (R)-lipoamide + NADH + H(+) <=> (R)-dihydrolipoamide + NAD(+) [cytoplasm]. Genes: peg.1177
- glutathione:NADP+ oxidoreductase (rxn00086): NADP(+) + 2 glutathione <=> NADPH + H(+) + glutathione disulfide [cytoplasm]. Genes: peg.152
- protein-dithiol:NADP+ oxidoreductase (rxn06526): NADP(+) + Protein dithiol <=> NADPH + Protein disulfide [cytoplasm]. Genes: peg.852
- dihydrolipoylprotein:NAD+ oxidoreductase (rxn06493): NADH + Lipoylprotein <=> NAD(+) + Dihydrolipolprotein [cytoplasm]. Genes: peg.1177
- NADPH:oxidized-thioredoxin oxidoreductase (rxn05289): NADP(+) + Thioredoxin <=> NADPH + trdox [cytoplasm]. Genes: peg.1111
- L-methionine:oxidized-thioredoxin S-oxidoreductase (rxn06077): L-methionine S-oxide + Thioredoxin <=> trdox + L-methionine + H2O [cytoplasm]. Genes: peg.1388

Group: Oxidoreductases: acting on a sulfur group of donors (EC 1.8)
